RNA biosynthesis > RNA polymerase II-dependent transcription > transcription co-activation > MEDIATOR complex > tail module > component MED2/MED29/MED32
Oryza brachyantha, MapMan bin assignment (PLAZA 5.0)

Identifier: 15.3.4.4.3.1
Parent bin: RNA biosynthesis > RNA polymerase II-dependent transcription > transcription co-activation > MEDIATOR complex > tail module

Genes assigned to this bin (2):
- OB07G15800
- LOC102700652 (mediator of RNA polymerase II transcription subunit 32)
